Organism: Sphingobium indicum BiD32. Proteins placed by automatic annotation (unreviewed entries).

Sub-pathway: L-seryl-tRNA(Sec) from L-serine and tRNA(Sec)
Step 1 of 1: serine--tRNA ligase (EC 6.1.1.11). Genes: serS (EBBID32_42780, N1MWF7)
  tRNA(Ser) + L-serine + ATP = L-seryl-tRNA(Ser) + AMP + diphosphate + H(+) [RHEA:12292]
  tRNA(Sec) + L-serine + ATP = L-seryl-tRNA(Sec) + AMP + diphosphate + H(+) [RHEA:42580]

Pathway: selenocysteinyl-tRNA(Sec) biosynthesis (aminoacyl-trna biosynthesis) in Sphingobium indicum BiD32.
